A KEGG organism pathway
Organism: Cellulomonas iranensis (Prokaryotes > Bacteria > Actinomycetota > Cellulomonas)
Genes are placed on KEGG's reference pathway by orthology. The organism may not use every step.

[Reaction sequence 1]
Step 1: D-Glucose 1-phosphate => dTDP-glucose. dTTP + D-Glucose 1-phosphate <=> Diphosphate + dTDP-glucose (R02328, EC 2.7.7.24). Catalysed by glucose-1-phosphate thymidylyltransferase: rfbA (LFM56_06315).
Step 2: dTDP-glucose => dTDP-4-oxo-6-deoxy-D-glucose. dTDP-glucose <=> dTDP-4-oxo-6-deoxy-D-glucose + H2O (R06513, EC 4.2.1.46). Catalysed by dTDP-glucose 4,6-dehydratase: rfbB (LFM56_06145).
Step 3: dTDP-4-oxo-6-deoxy-D-glucose <=> dTDP-4-dehydro-beta-L-rhamnose (R06514, EC 5.1.3.13). Catalysed by dTDP-4-dehydrorhamnose 3,5-epimerase: LFM56_06225.
Step 4: dTDP-4-dehydro-beta-L-rhamnose => dTDP-L-rhamnose. dTDP-L-rhamnose + NADP+ <=> dTDP-4-dehydro-beta-L-rhamnose + NADPH + H+ (R02777, EC 1.1.1.133). Catalysed by dTDP-4-dehydrorhamnose reductase: rfbD (LFM56_06230).

[Further reactions]
- D-Glucose 1-phosphate <=> D-Glucose 6-phosphate (R08639, EC 5.4.2.2). Catalysed by phosphoglucomutase: pgm (LFM56_01910).
- D-Glucose 6-phosphate <=> 1D-myo-Inositol 3-phosphate (R07324, EC 5.5.1.4). Catalysed by myo-inositol-1-phosphate synthase: LFM56_00115.
- 1D-myo-Inositol 3-phosphate => myo-Inositol. 1D-myo-Inositol 3-phosphate + H2O <=> myo-Inositol + Orthophosphate (R01187, EC 3.1.3.25). Catalysed by myo-inositol-1(or 4)-monophosphatase: LFM56_09820.
- D-Glucose => D-Glucose 6-phosphate. ATP + D-Glucose <=> ADP + D-Glucose 6-phosphate (R00299, EC 2.7.1.2). Catalysed by glucokinase: LFM56_07630, LFM56_11605.

Name of this pathway: Streptomycin biosynthesis - Cellulomonas iranensis
KEGG pathway cira00521
Class: Metabolism > Biosynthesis of other secondary metabolites

[Modules complete in this genome]
- dTDP-L-Rha biosynthesis, Glc-1P => dTDP-L-Rha (M00793)
